Propanoyl-CoA degradation in Hippolais icterina

Class: Metabolic intermediate metabolism. Proteins placed by automatic annotation (unreviewed entries).

Sub-pathway: succinyl-CoA from propanoyl-CoA
Step 1 of 3: propionyl-CoA carboxylase (EC 6.4.1.3). Genes: Pcca (HIPICT_R01005, A0A7L2LQK8)
  propanoyl-CoA + hydrogencarbonate + ATP = (S)-methylmalonyl-CoA + ADP + phosphate + H(+) [RHEA:23720]
  butanoyl-CoA + hydrogencarbonate + ATP = (2S)-ethylmalonyl-CoA + ADP + phosphate + H(+) [RHEA:59520]
